Pathway: Porphyrin metabolism - Burkholderia pseudomallei 1710b
KEGG pathway bpm00860
Organism: Burkholderia pseudomallei 1710b (Prokaryotes > Bacteria > Betaproteobacteria > Burkholderia)
Genes are placed on KEGG's reference pathway by orthology. The organism may not use every step.
Class: Metabolism > Metabolism of cofactors and vitamins

Porphyrins are a group of chemical compounds with the backbone ring structure consisting of four linked pyrrole units. Metal complexes of porphyrins, as well as those of corrinoids with the one-carbon shorter ring structure, play important biological roles. They include iron-containing heme, magnesium-containing chlorophyll, nickel-containing coenzyme F430 and cobalt-containing cobamide (such as vitamin B12 coenzyme) as shown in this map.

Heme biosynthesis, plants and bacteria, glutamate => heme (module M00121, complete in this genome)
1. L-Glutamate => L-Glutamyl-tRNA(Glu). tRNA(Glu) + L-Glutamate + ATP <=> L-Glutamyl-tRNA(Glu) + Diphosphate + AMP (R05578, EC 6.1.1.17). Catalysed by glutamyl-tRNA synthetase: gltX (BURPS1710b_2628).
2. L-Glutamyl-tRNA(Glu) => (S)-4-Amino-5-oxopentanoate. L-Glutamyl-tRNA(Glu) + NADPH + H+ <=> (S)-4-Amino-5-oxopentanoate + tRNA(Glu) + NADP+ (R04109, EC 1.2.1.70). Catalysed by glutamyl-tRNA reductase: hemA (BURPS1710b_3600).
3. (S)-4-Amino-5-oxopentanoate => 5-Aminolevulinate. 5-Aminolevulinate <=> (S)-4-Amino-5-oxopentanoate (R02272, EC 5.4.3.8). Catalysed by glutamate-1-semialdehyde 2,1-aminomutase: hemL (BURPS1710b_3099), BURPS1710b_A1290.
4. 5-Aminolevulinate => Porphobilinogen. 2 5-Aminolevulinate <=> Porphobilinogen + 2 H2O (R00036, EC 4.2.1.24). Catalysed by porphobilinogen synthase: hemB (BURPS1710b_3746).
5. Porphobilinogen => Hydroxymethylbilane. 4 Porphobilinogen + H2O <=> Hydroxymethylbilane + 4 Ammonia (R00084, EC 2.5.1.61). Catalysed by hydroxymethylbilane synthase: hemC (BURPS1710b_1229).
6. Hydroxymethylbilane => Uroporphyrinogen III. Hydroxymethylbilane <=> Uroporphyrinogen III + H2O (R03165, EC 4.2.1.75). Catalysed by uroporphyrinogen III methyltransferase / synthase: hemX (BURPS1710b_1231).
7. Uroporphyrinogen III => Coproporphyrinogen III. Uroporphyrinogen III <=> Coproporphyrinogen III + 4 CO2 (R03197, EC 4.1.1.37). Catalysed by uroporphyrinogen decarboxylase: hemE (BURPS1710b_0170).
8. Coproporphyrinogen III => Protoporphyrinogen IX. Coproporphyrinogen III + Oxygen <=> Protoporphyrinogen IX + 2 CO2 + 2 H2O (R03220, EC 1.3.3.3). Catalysed by coproporphyrinogen III oxidase: hemF (BURPS1710b_1383). Alternatively: Coproporphyrinogen III + 2 S-Adenosyl-L-methionine <=> Protoporphyrinogen IX + 2 CO2 + 2 L-Methionine + 2 5'-Deoxyadenosine (R06895, EC 1.3.98.3). Catalysed by oxygen-independent coproporphyrinogen III oxidase: hemN (BURPS1710b_2818), hemN (BURPS1710b_3122).
9. Protoporphyrinogen IX => Protoporphyrin. Protoporphyrinogen IX + 3 Oxygen <=> Protoporphyrin + 3 Hydrogen peroxide (R03222, EC 1.3.3.4). Catalysed by protoporphyrinogen/coproporphyrinogen III oxidase: BURPS1710b_A0283. Alternatively: Protoporphyrinogen IX + 3 Acceptor <=> Protoporphyrin + 3 Reduced acceptor (R12605, EC 1.3.99.-). Catalysed by protoporphyrinogen IX oxidase: BURPS1710b_3446.
10. Protoporphyrin => Heme. Protoporphyrin + Fe2+ <=> Heme + 2 H+ (R00310, EC 4.98.1.1). Catalysed by protoporphyrin/coproporphyrin ferrochelatase: hemH (BURPS1710b_3326).

Cobalamin biosynthesis, cobyrinate a,c-diamide => cobalamin (module M00122, complete in this genome)
1. Cob(II)yrinate a,c diamide => Adenosyl cobyrinate a,c diamide. 2 ATP + 2 Cob(II)yrinate a,c diamide + [Reduced NADPH---hemoprotein reductase] <=> 2 Triphosphate + 2 Adenosyl cobyrinate a,c diamide + [Oxidized NADPH---hemoprotein reductase] (R12184, EC 2.5.1.17). Catalysed by cob(I)alamin adenosyltransferase: BURPS1710b_3339; cob(I)alamin adenosyltransferase: cobO (BURPS1710b_2094).
2. Adenosyl cobyrinate a,c diamide => Adenosyl cobyrinate hexaamide. Adenosyl cobyrinate a,c diamide + 4 L-Glutamine + 4 ATP + 4 H2O <=> Adenosyl cobyrinate hexaamide + 4 L-Glutamate + 4 Orthophosphate + 4 ADP (R05225, EC 6.3.5.10). Catalysed by adenosylcobyric acid synthase: cobQ (BURPS1710b_1200).
3. Adenosyl cobyrinate hexaamide => Adenosyl cobinamide. ATP + Adenosyl cobyrinate hexaamide + (R)-1-Aminopropan-2-ol <=> ADP + Orthophosphate + Adenosyl cobinamide (R07302, EC 6.3.1.10). Catalysed by cobalamin biosynthesis protein CobC: cobC (BURPS1710b_1197); adenosylcobinamide-phosphate synthase: cobD (BURPS1710b_1198), cobD (BURPS1710b_2962).
4. Adenosyl cobinamide => Adenosyl cobinamide phosphate. Adenosyl cobinamide + ATP <=> Adenosyl cobinamide phosphate + ADP (R05221, EC 2.7.1.156). Catalysed by adenosylcobinamide kinase / adenosylcobinamide-phosphate guanylyltransferase: cobU (BURPS1710b_1199). Alternatively: Adenosyl cobinamide + GTP <=> Adenosyl cobinamide phosphate + GDP (R06558, EC 2.7.1.156). Catalysed by adenosylcobinamide kinase / adenosylcobinamide-phosphate guanylyltransferase: cobU.
  Alternative to steps 3-4: Adenosyl cobyrinate hexaamide => Adenosyl cobinamide phosphate. Adenosyl cobyrinate hexaamide + D-1-Aminopropan-2-ol O-phosphate + ATP <=> Adenosyl cobinamide phosphate + ADP + Orthophosphate (R06529, EC 6.3.1.10). Catalysed by cobalamin biosynthesis protein CobC: cobC; adenosylcobinamide-phosphate synthase: cobD.
5. Adenosyl cobinamide phosphate => Adenosine-GDP-cobinamide. Adenosyl cobinamide phosphate + GTP <=> Adenosine-GDP-cobinamide + Diphosphate (R05222, EC 2.7.7.62). Catalysed by adenosylcobinamide kinase / adenosylcobinamide-phosphate guanylyltransferase: cobU.
6. New starting compound: Dimethylbenzimidazole => N1-(5-Phospho-alpha-D-ribosyl)-5,6-dimethylbenzimidazole. Nicotinate D-ribonucleotide + Dimethylbenzimidazole <=> Nicotinate + N1-(5-Phospho-alpha-D-ribosyl)-5,6-dimethylbenzimidazole + H+ (R04148, EC 2.4.2.21). Catalysed by nicotinate-nucleotide--dimethylbenzimidazole phosphoribosyltransferase: cobT (BURPS1710b_1191).
7. N1-(5-Phospho-alpha-D-ribosyl)-5,6-dimethylbenzimidazole => alpha-Ribazole. N1-(5-Phospho-alpha-D-ribosyl)-5,6-dimethylbenzimidazole + H2O <=> alpha-Ribazole + Orthophosphate (R04594, EC 3.1.3.73). Catalysed by alpha-ribazole phosphatase: BURPS1710b_1193.
8. Adenosine-GDP-cobinamide + alpha-Ribazole => Cobamide coenzyme. Cobamide coenzyme + GMP <=> Adenosine-GDP-cobinamide + alpha-Ribazole (R05223, EC 2.7.8.26). Catalysed by adenosylcobinamide-GDP ribazoletransferase: cobS (BURPS1710b_1192).

Cobalamin biosynthesis, anaerobic, uroporphyrinogen III => sirohydrochlorin => cobyrinate a,c-diamide (module M00924, partly present)
1. Uroporphyrinogen III => Precorrin 2. 2 S-Adenosyl-L-methionine + Uroporphyrinogen III <=> 2 S-Adenosyl-L-homocysteine + Precorrin 2 (R03194, EC 2.1.1.107). Catalysed by uroporphyrin-III C-methyltransferase: cobA (BURPS1710b_1171), cobA-2 (BURPS1710b_A0245); uroporphyrinogen III methyltransferase / synthase: hemX.
2. Precorrin 2 => Sirohydrochlorin. Reaction R03947. No gene is listed for this step.
3. Sirohydrochlorin => Cobalt-sirohydrochlorin. Sirohydrochlorin + Cobalt ion <=> Cobalt-sirohydrochlorin + 2 H+ (R05807, EC 4.99.1.3). Catalysed by sirohydrochlorin cobaltochelatase: BURPS1710b_1172.
4. Cobalt-sirohydrochlorin => Cobalt-factor III. Cobalt-sirohydrochlorin + S-Adenosyl-L-methionine <=> Cobalt-factor III + S-Adenosyl-L-homocysteine (R05808, EC 2.1.1.151). Catalysed by precorrin-2/cobalt-factor-2 C20-methyltransferase: cobI (BURPS1710b_2111).
5. Cobalt-factor III => Cobalt-precorrin 4. S-Adenosyl-L-methionine + Cobalt-factor III + Reduced acceptor <=> S-Adenosyl-L-homocysteine + Cobalt-precorrin 4 + Acceptor (R11580, EC 2.1.1.272). Catalysed by cobalt-precorrin 5A hydrolase / cobalt-factor III methyltransferase / precorrin-3B C17-methyltransferase: cobJ (BURPS1710b_2110).
6. Cobalt-precorrin 4 => Cobalt-precorrin 5A. Cobalt-precorrin 4 + S-Adenosyl-L-methionine <=> Cobalt-precorrin 5A + S-Adenosyl-L-homocysteine (R05810, EC 2.1.1.271). Catalysed by precorrin-4/cobalt-precorrin-4 C11-methyltransferase: cobM (BURPS1710b_2117).
7. Cobalt-precorrin 5A => Cobalt-precorrin 5B. Cobalt-precorrin 5A + H2O <=> Cobalt-precorrin 5B + Acetaldehyde (R07772, EC 3.7.1.12). Catalysed by cobalt-precorrin 5A hydrolase: BURPS1710b_2095; cobalt-precorrin 5A hydrolase / cobalt-factor III methyltransferase / precorrin-3B C17-methyltransferase: cobJ.
8. Cobalt-precorrin 5B => Cobalt-precorrin 6. Reaction R07773. No gene is listed for this step.
9. Cobalt-precorrin 6 => Cobalt-dihydro-precorrin 6. Cobalt-precorrin 6 + NADH + H+ <=> Cobalt-dihydro-precorrin 6 + NAD+ (R05812, EC 1.3.1.106). Catalysed by precorrin-6A/cobalt-precorrin-6A reductase: cobK (BURPS1710b_2116).
10. Cobalt-dihydro-precorrin 6 => Cobalt-precorrin 7. Cobalt-dihydro-precorrin 6 + S-Adenosyl-L-methionine <=> Cobalt-precorrin 7 + S-Adenosyl-L-homocysteine + CO2 (R07774, EC 2.1.1.196). Catalysed by precorrin-6B C5,15-methyltransferase / cobalt-precorrin-6B C5,C15-methyltransferase: BURPS1710b_2114.
11. Cobalt-precorrin 7 => Cobalt-precorrin 8. Cobalt-precorrin 7 + S-Adenosyl-L-methionine <=> Cobalt-precorrin 8 + S-Adenosyl-L-homocysteine (R07775, EC 2.1.1.289). Catalysed by precorrin-6B C5,15-methyltransferase / cobalt-precorrin-6B C5,C15-methyltransferase: BURPS1710b_2114.
12. Cobalt-precorrin 8 <=> Cobyrinate (R05814, EC 5.4.99.60). Catalysed by precorrin-8X/cobalt-precorrin-8 methylmutase: cobH (BURPS1710b_2112).
13. Cobyrinate => Cob(II)yrinate a,c diamide. Cobyrinate + 2 L-Glutamine + 2 ATP + 2 H2O <=> Cob(II)yrinate a,c diamide + 2 L-Glutamate + 2 ADP + 2 Orthophosphate (R05815, EC 6.3.5.11). Catalysed by cobyrinic acid a,c-diamide synthase: cobB (BURPS1710b_2093).

Cobalamin biosynthesis, aerobic, uroporphyrinogen III => precorrin 2 => cobyrinate a,c-diamide (module M00925, partly present)
1. Uroporphyrinogen III => Precorrin 2. Reaction R03194 (cobA, cobA-2, hemX), as in step 1 of module M00924.
2. Precorrin 2 => Precorrin 3A. S-Adenosyl-L-methionine + Precorrin 2 <=> S-Adenosyl-L-homocysteine + Precorrin 3A + H+ (R03948, EC 2.1.1.130). Catalysed by precorrin-2/cobalt-factor-2 C20-methyltransferase: cobI.
3. Precorrin 3A => Precorrin 3B. Precorrin 3A + Oxygen + NADH + H+ <=> Precorrin 3B + NAD+ + H2O (R05217, EC 1.14.13.83). Catalysed by precorrin-3B synthase: cobG (BURPS1710b_2113).
4. Precorrin 3B => Precorrin 4. S-Adenosyl-L-methionine + Precorrin 3B <=> S-Adenosyl-L-homocysteine + Precorrin 4 (R05180, EC 2.1.1.131). Catalysed by cobalt-precorrin 5A hydrolase / cobalt-factor III methyltransferase / precorrin-3B C17-methyltransferase: cobJ.
5. Precorrin 4 => Precorrin 5. S-Adenosyl-L-methionine + Precorrin 4 <=> S-Adenosyl-L-homocysteine + Precorrin 5 (R05181, EC 2.1.1.133). Catalysed by precorrin-4/cobalt-precorrin-4 C11-methyltransferase: cobM.
6. Precorrin 5 => Precorrin 6X. Reaction R05219. No gene is listed for this step.
7. Precorrin 6X => Precorrin 6Y. Precorrin 6Y + NADP+ <=> Precorrin 6X + NADPH + H+ (R05150, EC 1.3.1.54). Catalysed by precorrin-6A/cobalt-precorrin-6A reductase: cobK.
8. Precorrin 6Y => Precorrin 8X. 2 S-Adenosyl-L-methionine + Precorrin 6Y <=> 2 S-Adenosyl-L-homocysteine + Precorrin 8X + CO2 (R05149, EC 2.1.1.132). Catalysed by precorrin-6B C5,15-methyltransferase / cobalt-precorrin-6B C5,C15-methyltransferase: BURPS1710b_2114.
9. Precorrin 8X <=> Hydrogenobyrinate (R05177, EC 5.4.99.61). Catalysed by precorrin-8X/cobalt-precorrin-8 methylmutase: cobH.
10. Hydrogenobyrinate => Hydrogenobyrinate a,c diamide. Hydrogenobyrinate + 2 L-Glutamine + 2 ATP + 2 H2O <=> Hydrogenobyrinate a,c diamide + 2 Orthophosphate + 2 L-Glutamate + 2 ADP (R05224, EC 6.3.5.9). Catalysed by cobyrinic acid a,c-diamide synthase: cobB.
11. Hydrogenobyrinate a,c diamide => Cob(II)yrinate a,c diamide. Hydrogenobyrinate a,c diamide + Cobalt ion + ATP + H2O <=> Cob(II)yrinate a,c diamide + Orthophosphate + ADP + H+ (R05227, EC 6.6.1.2). Catalysed by cobaltochelatase CobN: cobN (BURPS1710b_2099).

Heme biosynthesis, bacteria, glutamyl-tRNA => coproporphyrin III => heme (module M00926, partly present)
1. L-Glutamyl-tRNA(Glu) => (S)-4-Amino-5-oxopentanoate. Reaction R04109 (hemA), as in step 2 of module M00121.
2. (S)-4-Amino-5-oxopentanoate => 5-Aminolevulinate. Reaction R02272 (hemL, BURPS1710b_A1290), as in step 3 of module M00121.
3. 5-Aminolevulinate => Porphobilinogen. Reaction R00036 (hemB), as in step 4 of module M00121.
4. Porphobilinogen => Hydroxymethylbilane. Reaction R00084 (hemC), as in step 5 of module M00121.
5. Hydroxymethylbilane => Uroporphyrinogen III. Reaction R03165 (hemX), as in step 6 of module M00121.
6. Uroporphyrinogen III => Coproporphyrinogen III. Reaction R03197 (hemE), as in step 7 of module M00121.
7. Coproporphyrinogen III => Coproporphyrin III. Coproporphyrinogen III + 3 Oxygen <=> Coproporphyrin III + 3 Hydrogen peroxide (R04178, EC 1.3.3.15). Catalysed by protoporphyrinogen/coproporphyrinogen III oxidase: BURPS1710b_A0283.
8. Coproporphyrin III => Fe-coproporphyrin III. Fe-coproporphyrin III + 2 H+ <=> Coproporphyrin III + Fe2+ (R11329, EC 4.99.1.9). Catalysed by protoporphyrin/coproporphyrin ferrochelatase: hemH.
9. Fe-coproporphyrin III => Heme. Reaction R11522. No gene is listed for this step.

Further reactions
  Cob(I)yrinate a,c diamide => Adenosyl cobyrinate a,c diamide. Cob(I)yrinate a,c diamide + ATP <=> Adenosyl cobyrinate a,c diamide + Triphosphate (R05220, EC 2.5.1.17). Catalysed by cob(I)alamin adenosyltransferase: BURPS1710b_3339; cob(I)alamin adenosyltransferase: cobO.
  Uroporphyrinogen I => Coproporphyrinogen I. Uroporphyrinogen I <=> Coproporphyrinogen I + 4 CO2 (R04972, EC 4.1.1.37). Catalysed by uroporphyrinogen decarboxylase: hemE.
  Protoporphyrin => Magnesium protoporphyrin. ATP + Protoporphyrin + Magnesium cation + H2O <=> ADP + Orthophosphate + Magnesium protoporphyrin + 2 H+ (R03877, EC 6.6.1.1). Catalysed by magnesium chelatase subunit I: BURPS1710b_2101.
  Fe2+ => Fe3+. Oxygen + 4 Fe2+ + 4 H+ <=> 4 Fe3+ + 2 H2O (R00078, EC 1.16.3.1). Catalysed by bacterioferritin: bfr (BURPS1710b_A1935).
  Heme => Heme O. Heme + H2O + trans,trans-Farnesyl diphosphate <=> Heme O + Diphosphate (R07411, EC 2.5.1.141). Catalysed by heme o synthase: cyoE (BURPS1710b_0682).
  Heme O => Heme A. Heme O + H2O + 2 Acceptor <=> Heme A + 2 Reduced acceptor (R07412, EC 1.17.99.9). Catalysed by heme a synthase: ctaA (BURPS1710b_0681).
  Heme => Biliverdin-IX-delta + Fe2+. Heme + 3 Reduced acceptor + 3 Oxygen <=> Biliverdin-IX-delta + CO + Fe2+ + 3 Acceptor + 3 H2O (R11816, EC 1.14.99.58). Catalysed by heme oxygenase (biliverdin-IX-beta and delta-forming): BURPS1710b_0049.
  Heme => Biliverdin-IX-beta + Fe2+. Heme + 3 Reduced acceptor + 3 Oxygen <=> Biliverdin-IX-beta + CO + Fe2+ + 3 Acceptor + 3 H2O (R11817, EC 1.14.99.58). Catalysed by heme oxygenase (biliverdin-IX-beta and delta-forming): BURPS1710b_0049.
  Cob(I)alamin => Cobamide coenzyme. ATP + Cob(I)alamin <=> Triphosphate + Cobamide coenzyme (R01492, EC 2.5.1.17). Catalysed by cob(I)alamin adenosyltransferase: BURPS1710b_3339; cob(I)alamin adenosyltransferase: cobO.
  Cobinamide => Adenosyl cobinamide. ATP + Cobinamide <=> Triphosphate + Adenosyl cobinamide (R07268, EC 2.5.1.17). Catalysed by cob(I)alamin adenosyltransferase: BURPS1710b_3339; cob(I)alamin adenosyltransferase: cobO.

Modules complete in this genome
  Heme biosynthesis, plants and bacteria, glutamate => heme (M00121)
  Cobalamin biosynthesis, cobyrinate a,c-diamide => cobalamin (M00122)
